One subsystem of Flavobacterium_frigidarium_A8_bc54_testmultiplegenomes (TheMEMOLab/SalmonMicrobialGenomeAtlas_SMGA), a genome-scale metabolic model of Flavobacterium frigidarium: 104 reactions and 106 genes.
The model file names no subsystems; reactions are grouped by the subsystem or pathway that their identifiers have in BiGG, VMH, KEGG or MetaCyc, so a group may be only a fragment of its pathway.

1. phosphate transporting ATPase, EC 3.6.3.27, 3.A.1.7.-, 7.3.2.1
   ATP [cytosol] + H2O [cytosol] + Phosphate [extracellular space] => H+ [cytosol] + ADP [cytosol] + 2 Phosphate [cytosol]
   Genes: Flavobacterium_frigidarium_A8_bc54__testmultiplegenomes.RAST.CDS.512 or Flavobacterium_frigidarium_A8_bc54__testmultiplegenomes.RAST.CDS.511 or Flavobacterium_frigidarium_A8_bc54__testmultiplegenomes.RAST.CDS.509 or Flavobacterium_frigidarium_A8_bc54__testmultiplegenomes.RAST.CDS.659 or Flavobacterium_frigidarium_A8_bc54__testmultiplegenomes.RAST.CDS.510

2. Heme transport via ABC system
   ATP [cytosol] + H2O [cytosol] + Protoheme [extracellular space] <=> H+ [cytosol] + ADP [cytosol] + Phosphate [cytosol] + Protoheme [cytosol]
   Genes: unknown gene

3. Vitamin ABC transport
   ATP [cytosol] + H2O [cytosol] + cbl3 [extracellular space] => H+ [cytosol] + ADP [cytosol] + Phosphate [cytosol] + cbl3 [cytosol]
   Genes: (Flavobacterium_frigidarium_A8_bc54__testmultiplegenomes.RAST.CDS.2045 or Flavobacterium_frigidarium_A8_bc54__testmultiplegenomes.RAST.CDS.2044) or (Flavobacterium_frigidarium_A8_bc54__testmultiplegenomes.RAST.CDS.2043 or Flavobacterium_frigidarium_A8_bc54__testmultiplegenomes.RAST.CDS.2041 or Flavobacterium_frigidarium_A8_bc54__testmultiplegenomes.RAST.CDS.2042) or (Flavobacterium_frigidarium_A8_bc54__testmultiplegenomes.RAST.CDS.2039 or Flavobacterium_frigidarium_A8_bc54__testmultiplegenomes.RAST.CDS.2040)

4. ATP phosphohydrolase ferric ion transporting, EC 3.6.3.30, 7.2.2.e
   ATP [cytosol] + H2O [cytosol] + Iron (Fe3+) [extracellular space] => H+ [cytosol] + ADP [cytosol] + Phosphate [cytosol] + Iron (Fe3+) [cytosol]
   Genes: unknown gene

5. TRANS RXNBWI 115525cemaizeexpNA plus
   2 H+ [cytosol] + Sodium [extracellular space] <=> 2 H+ [extracellular space] + Sodium [cytosol]
   Genes: Flavobacterium_frigidarium_A8_bc54__testmultiplegenomes.RAST.CDS.2332 or (Flavobacterium_frigidarium_A8_bc54__testmultiplegenomes.RAST.CDS.4110 or Flavobacterium_frigidarium_A8_bc54__testmultiplegenomes.RAST.CDS.4111) or (Flavobacterium_frigidarium_A8_bc54__testmultiplegenomes.RAST.CDS.405 or Flavobacterium_frigidarium_A8_bc54__testmultiplegenomes.RAST.CDS.404) or (Flavobacterium_frigidarium_A8_bc54__testmultiplegenomes.RAST.CDS.2445 or Flavobacterium_frigidarium_A8_bc54__testmultiplegenomes.RAST.CDS.2444) or (Flavobacterium_frigidarium_A8_bc54__testmultiplegenomes.RAST.CDS.1129 or Flavobacterium_frigidarium_A8_bc54__testmultiplegenomes.RAST.CDS.1128 or Flavobacterium_frigidarium_A8_bc54__testmultiplegenomes.RAST.CDS.1130) or Flavobacterium_frigidarium_A8_bc54__testmultiplegenomes.RAST.CDS.3825 or (Flavobacterium_frigidarium_A8_bc54__testmultiplegenomes.RAST.CDS.146 or Flavobacterium_frigidarium_A8_bc54__testmultiplegenomes.RAST.CDS.145) or Flavobacterium_frigidarium_A8_bc54__testmultiplegenomes.RAST.CDS.1477

6. TRANS RXNBWI 115637cemaizeexpL ASPARTATE
   L-Aspartate [extracellular space] + H+ [extracellular space] <=> H+ [cytosol] + L-Aspartate [cytosol]
   Genes: Flavobacterium_frigidarium_A8_bc54__testmultiplegenomes.RAST.CDS.2580 or Flavobacterium_frigidarium_A8_bc54__testmultiplegenomes.RAST.CDS.2579

7. D glucose transport via PEP Pyr PTS
   D-Glucose [extracellular space] + Phosphoenolpyruvate [cytosol] => Pyruvate [cytosol] + D-Glucose 6-phosphate [cytosol]
   Genes: unknown gene

8. TRANS RXNBWI 115637cemaizeexpLEU
   H+ [extracellular space] + L-Leucine [extracellular space] <=> H+ [cytosol] + L-Leucine [cytosol]
   Genes: unknown gene

9. TRANS RXNBWI 115637cemaizeexpILE
   H+ [extracellular space] + L-Isoleucine [extracellular space] <=> H+ [cytosol] + L-Isoleucine [cytosol]
   Genes: unknown gene

10. folate transport via proton simport
   Folate [extracellular space] + H+ [extracellular space] <=> H+ [cytosol] + Folate [cytosol]
   Genes: unknown gene

11. TRANS RXNBWI 115637cemaizeexpHIS
   H+ [extracellular space] + L-Histidine [extracellular space] <=> H+ [cytosol] + L-Histidine [cytosol]
   Genes: unknown gene

12. TRANS RXNBWI 115637cemaizeexpTHR
   H+ [extracellular space] + L-Threonine [extracellular space] <=> H+ [cytosol] + L-Threonine [cytosol]
   Genes: unknown gene

13. TRANS RXNBWI 115637cemaizeexpTYR, EC 2.A.3.1.-
   H+ [extracellular space] + L-Tyrosine [extracellular space] <=> H+ [cytosol] + L-Tyrosine [cytosol]
   Genes: unknown gene

14. TRANS RXNBWI 115637cemaizeexpARG
   L-Arginine [extracellular space] + H+ [extracellular space] <=> H+ [cytosol] + L-Arginine [cytosol]
   Genes: unknown gene

15. L lysine transport out via proton antiport reversible
   H+ [extracellular space] + L-Lysine [cytosol] <=> H+ [cytosol] + L-Lysine [extracellular space]
   Genes: unknown gene

16. TRANS RXNBWI 115637cemaizeexpPHE, EC 2.A.3.1.-
   H+ [extracellular space] + L-Phenylalanine [extracellular space] <=> H+ [cytosol] + L-Phenylalanine [cytosol]
   Genes: unknown gene

17. TRANS RXNBWI 115637cemaizeexpSER, EC 2.A.42.-.-
   H+ [extracellular space] + L-Serine [extracellular space] <=> H+ [cytosol] + L-Serine [cytosol]
   Genes: unknown gene

18. Pantothenate reversible transport via proton symport
   H+ [extracellular space] + pnto_R [extracellular space] <=> H+ [cytosol] + pnto_R [cytosol]
   Genes: unknown gene

19. Nicotinate transport Plasma membrane
   Nicotinate [extracellular space] <=> Nicotinate [cytosol]
   Genes: unknown gene

20. Inorganic phosphate transporter, EC 2.A.20.-.-
   H+ [cytosol] + Phosphate [cytosol] => H+ [extracellular space] + Phosphate [extracellular space]
   Genes: Flavobacterium_frigidarium_A8_bc54__testmultiplegenomes.RAST.CDS.2526

21. TRANS RXNBWI 115401cemaizeexpOH
   H2O [extracellular space] <=> H2O [cytosol]
   Genes: unknown gene

22. TRANS RXN 173ce
   Ammonium [extracellular space] <=> Ammonium [cytosol]
   Genes: Flavobacterium_frigidarium_A8_bc54__testmultiplegenomes.RAST.CDS.2469 or Flavobacterium_frigidarium_A8_bc54__testmultiplegenomes.RAST.CDS.2375 or Flavobacterium_frigidarium_A8_bc54__testmultiplegenomes.RAST.CDS.2373 or Flavobacterium_frigidarium_A8_bc54__testmultiplegenomes.RAST.CDS.2374

23. CO2 transporter via diffusion
   CO2 [extracellular space] <=> CO2 [cytosol]
   Genes: unknown gene

24. TRANS RXNAVI 26568ce
   O2 [extracellular space] => O2 [cytosol]
   Genes: unknown gene

25. TRANS RXNBWI 115637cemaizeexpL ALPHA ALANINE
   L-Alanine [extracellular space] + H+ [extracellular space] <=> H+ [cytosol] + L-Alanine [cytosol]
   Genes: unknown gene

26. arsenobetaine transport in via proton symport
   ARSENOBETAINE C5H11AsO2 [extracellular space] + H+ [extracellular space] <=> H+ [cytosol] + ARSENOBETAINE C5H11AsO2 [cytosol]
   Genes: Flavobacterium_frigidarium_A8_bc54__testmultiplegenomes.RAST.CDS.2668

27. TRANS RXNBWI 115637cemaizeexpASN
   L-Asparagine [extracellular space] + H+ [extracellular space] <=> H+ [cytosol] + L-Asparagine [cytosol]
   Genes: unknown gene

28. calcium transport inout via proton antiporter, EC 2.A.19.-.-
   H+ [cytosol] + Calcium [extracellular space] => H+ [extracellular space] + Calcium [cytosol]
   Genes: unknown gene

29. Cadmium translocating P type ATPase, EC 3.6.3.3, 3.6.3.46, 3.A.3.-.-
   ATP [cytosol] + H2O [cytosol] + Cadmium [cytosol] => H+ [cytosol] + ADP [cytosol] + Phosphate [cytosol] + Cadmium [extracellular space]
   Genes: Flavobacterium_frigidarium_A8_bc54__testmultiplegenomes.RAST.CDS.272 or Flavobacterium_frigidarium_A8_bc54__testmultiplegenomes.RAST.CDS.3605 or Flavobacterium_frigidarium_A8_bc54__testmultiplegenomes.RAST.CDS.2570 or Flavobacterium_frigidarium_A8_bc54__testmultiplegenomes.RAST.CDS.273 or Flavobacterium_frigidarium_A8_bc54__testmultiplegenomes.RAST.CDS.3634 or Flavobacterium_frigidarium_A8_bc54__testmultiplegenomes.RAST.CDS.3611

30. oligopeptide transporting ATPase, EC 3.6.3.23, 3.A.1.5.-
   ATP [cytosol] + H2O [cytosol] + alaasp [extracellular space] => H+ [cytosol] + ADP [cytosol] + Phosphate [cytosol] + alaasp [cytosol]
   Genes: Flavobacterium_frigidarium_A8_bc54__testmultiplegenomes.RAST.CDS.2751

31. Dipeptide transport via ABC system gly glu
   ATP [cytosol] + H2O [cytosol] + L glycinylglutamate [extracellular space] => H+ [cytosol] + ADP [cytosol] + Phosphate [cytosol] + L glycinylglutamate [cytosol]
   Genes: Flavobacterium_frigidarium_A8_bc54__testmultiplegenomes.RAST.CDS.2751

32. oligopeptide transporting ATPase, EC 3.6.3.23, 3.A.1.5.-
   ATP [cytosol] + H2O [cytosol] + L Glycinylmethionine [extracellular space] => H+ [cytosol] + ADP [cytosol] + Phosphate [cytosol] + L Glycinylmethionine [cytosol]
   Genes: Flavobacterium_frigidarium_A8_bc54__testmultiplegenomes.RAST.CDS.2751

33. Dipeptide transport via ABC system met ala
   ATP [cytosol] + H2O [cytosol] + metala [extracellular space] => H+ [cytosol] + ADP [cytosol] + Phosphate [cytosol] + metala [cytosol]
   Genes: Flavobacterium_frigidarium_A8_bc54__testmultiplegenomes.RAST.CDS.2751

34. oligopeptide transporting ATPase, EC 3.6.3.23
   ATP [cytosol] + H2O [cytosol] + glyasp [extracellular space] => H+ [cytosol] + ADP [cytosol] + Phosphate [cytosol] + glyasp [cytosol]
   Genes: Flavobacterium_frigidarium_A8_bc54__testmultiplegenomes.RAST.CDS.2751

35. Dipeptide transport via ABC system gly pro L
   ATP [cytosol] + H2O [cytosol] + Glycylproline [extracellular space] => H+ [cytosol] + ADP [cytosol] + Phosphate [cytosol] + Glycylproline [cytosol]
   Genes: Flavobacterium_frigidarium_A8_bc54__testmultiplegenomes.RAST.CDS.2751

36. oligopeptide transporting ATPase, EC 3.6.3.23, 3.A.1.5.-
   ATP [cytosol] + H2O [cytosol] + Cys Gly [extracellular space] => H+ [cytosol] + ADP [cytosol] + Phosphate [cytosol] + Cys Gly [cytosol]
   Genes: Flavobacterium_frigidarium_A8_bc54__testmultiplegenomes.RAST.CDS.1038 or (Flavobacterium_frigidarium_A8_bc54__testmultiplegenomes.RAST.CDS.1494 or Flavobacterium_frigidarium_A8_bc54__testmultiplegenomes.RAST.CDS.1495) or Flavobacterium_frigidarium_A8_bc54__testmultiplegenomes.RAST.CDS.1496 or (Flavobacterium_frigidarium_A8_bc54__testmultiplegenomes.RAST.CDS.4511 or Flavobacterium_frigidarium_A8_bc54__testmultiplegenomes.RAST.CDS.4512) or Flavobacterium_frigidarium_A8_bc54__testmultiplegenomes.RAST.CDS.3888 or (Flavobacterium_frigidarium_A8_bc54__testmultiplegenomes.RAST.CDS.1037 or Flavobacterium_frigidarium_A8_bc54__testmultiplegenomes.RAST.CDS.1039) or Flavobacterium_frigidarium_A8_bc54__testmultiplegenomes.RAST.CDS.2751

37. oligopeptide transporting ATPase, EC 3.6.3.23, 3.A.1.5.-
   ATP [cytosol] + H2O [cytosol] + alagln [extracellular space] => H+ [cytosol] + ADP [cytosol] + Phosphate [cytosol] + alagln [cytosol]
   Genes: Flavobacterium_frigidarium_A8_bc54__testmultiplegenomes.RAST.CDS.2751

38. Dipeptide transport via ABC system ala glu
   ATP [cytosol] + H2O [cytosol] + alaglu [extracellular space] => H+ [cytosol] + ADP [cytosol] + Phosphate [cytosol] + alaglu [cytosol]
   Genes: Flavobacterium_frigidarium_A8_bc54__testmultiplegenomes.RAST.CDS.2751

39. oligopeptide transporting ATPase, EC 3.6.3.23, 3.A.1.5.-
   ATP [cytosol] + H2O [cytosol] + L-alanylglycine [extracellular space] => H+ [cytosol] + ADP [cytosol] + Phosphate [cytosol] + L-alanylglycine [cytosol]
   Genes: Flavobacterium_frigidarium_A8_bc54__testmultiplegenomes.RAST.CDS.2751

40. oligopeptide transporting ATPase, EC 3.6.3.23, 3.A.1.5.-
   ATP [cytosol] + H2O [cytosol] + L alaninylhistidine [extracellular space] => H+ [cytosol] + ADP [cytosol] + Phosphate [cytosol] + L alaninylhistidine [cytosol]
   Genes: Flavobacterium_frigidarium_A8_bc54__testmultiplegenomes.RAST.CDS.2751

41. oligopeptide transporting ATPase, EC 3.6.3.23, 3.A.1.5.-
   ATP [cytosol] + H2O [cytosol] + L alaninylleucine [extracellular space] => H+ [cytosol] + ADP [cytosol] + Phosphate [cytosol] + L alaninylleucine [cytosol]
   Genes: Flavobacterium_frigidarium_A8_bc54__testmultiplegenomes.RAST.CDS.2751

42. Dipeptide transport via ABC system ala thr
   ATP [cytosol] + H2O [cytosol] + L alaninylthreonine [extracellular space] => H+ [cytosol] + ADP [cytosol] + Phosphate [cytosol] + L alaninylthreonine [cytosol]
   Genes: Flavobacterium_frigidarium_A8_bc54__testmultiplegenomes.RAST.CDS.2751

43. Dipeptide transport via ABC system gly asn
   ATP [cytosol] + H2O [cytosol] + glyasn [extracellular space] => H+ [cytosol] + ADP [cytosol] + Phosphate [cytosol] + glyasn [cytosol]
   Genes: Flavobacterium_frigidarium_A8_bc54__testmultiplegenomes.RAST.CDS.2751

44. oligopeptide transporting ATPase, EC 3.6.3.23, 3.A.1.5.-
   ATP [cytosol] + H2O [cytosol] + L glycinylglutamine [extracellular space] => H+ [cytosol] + ADP [cytosol] + Phosphate [cytosol] + L glycinylglutamine [cytosol]
   Genes: Flavobacterium_frigidarium_A8_bc54__testmultiplegenomes.RAST.CDS.2751

45. Glycine betaine transport via proton symport reversible, EC 2.A.1.6.-
   Glycine betaine [extracellular space] + H+ [extracellular space] <=> H+ [cytosol] + Glycine betaine [cytosol]
   Genes: Flavobacterium_frigidarium_A8_bc54__testmultiplegenomes.RAST.CDS.2668

46. TRANS RXNBWI 115637cemaizeexpGLY, EC 2.A.3.1.-
   Glycine [extracellular space] + H+ [extracellular space] <=> H+ [cytosol] + Glycine [cytosol]
   Genes: unknown gene

47. manganese transport in via proton symport, EC 2.A.55.-.-
   H+ [extracellular space] + Manganese [extracellular space] => H+ [cytosol] + Manganese [cytosol]
   Genes: Flavobacterium_frigidarium_A8_bc54__testmultiplegenomes.RAST.CDS.1063 or Flavobacterium_frigidarium_A8_bc54__testmultiplegenomes.RAST.CDS.1061 or Flavobacterium_frigidarium_A8_bc54__testmultiplegenomes.RAST.CDS.1062

48. nitrite transport in via proton symport reversible
   H+ [extracellular space] + Nitrite [extracellular space] <=> H+ [cytosol] + Nitrite [cytosol]
   Genes: Flavobacterium_frigidarium_A8_bc54__testmultiplegenomes.RAST.CDS.2357 or Flavobacterium_frigidarium_A8_bc54__testmultiplegenomes.RAST.CDS.2356

49. nitrate transport in via proton symport
   H+ [extracellular space] + Nitrate [extracellular space] => H+ [cytosol] + Nitrate [cytosol]
   Genes: Flavobacterium_frigidarium_A8_bc54__testmultiplegenomes.RAST.CDS.2357 or Flavobacterium_frigidarium_A8_bc54__testmultiplegenomes.RAST.CDS.2356

50. Nitrate reductase Ubiquinol 8 periplasm, EC 1.7.99.4
   2 H+ [cytosol] + Nitrate [cytosol] + Ubiquinol-8 [cytosol] => H2O [cytosol] + 2 H+ [extracellular space] + Nitrite [cytosol] + Ubiquinone-8 [cytosol]
   Genes: Flavobacterium_frigidarium_A8_bc54__testmultiplegenomes.RAST.CDS.2347 or Flavobacterium_frigidarium_A8_bc54__testmultiplegenomes.RAST.CDS.2349 or Flavobacterium_frigidarium_A8_bc54__testmultiplegenomes.RAST.CDS.2350 or Flavobacterium_frigidarium_A8_bc54__testmultiplegenomes.RAST.CDS.2348

51. Nitrate reductase Menaquinol 8 periplasm
   2 H+ [cytosol] + Nitrate [cytosol] + Menaquinol 8 [cytosol] => H2O [cytosol] + 2 H+ [extracellular space] + Nitrite [cytosol] + Menaquinone 8 [cytosol]
   Genes: (Flavobacterium_frigidarium_A8_bc54__testmultiplegenomes.RAST.CDS.2348 or Flavobacterium_frigidarium_A8_bc54__testmultiplegenomes.RAST.CDS.2349 or Flavobacterium_frigidarium_A8_bc54__testmultiplegenomes.RAST.CDS.2347 or Flavobacterium_frigidarium_A8_bc54__testmultiplegenomes.RAST.CDS.2350) or Flavobacterium_frigidarium_A8_bc54__testmultiplegenomes.RAST.CDS.2365

52. Nitrate reductase cytochrome c type 2 protons translocated
   3 H+ [extracellular space] + Nitrate [cytosol] + cytcr [cytosol] => H2O [cytosol] + Nitrite [cytosol] + cytcox [cytosol]
   Genes: Flavobacterium_frigidarium_A8_bc54__testmultiplegenomes.RAST.CDS.2364 or (Flavobacterium_frigidarium_A8_bc54__testmultiplegenomes.RAST.CDS.2349 or Flavobacterium_frigidarium_A8_bc54__testmultiplegenomes.RAST.CDS.2347 or Flavobacterium_frigidarium_A8_bc54__testmultiplegenomes.RAST.CDS.2350 or Flavobacterium_frigidarium_A8_bc54__testmultiplegenomes.RAST.CDS.2348) or Flavobacterium_frigidarium_A8_bc54__testmultiplegenomes.RAST.CDS.2365

53. cytochrome c reductase ubiquinol 2 protons
   Ubiquinol-8 [cytosol] + 2 cytcox [cytosol] => 2 H+ [extracellular space] + Ubiquinone-8 [cytosol] + 2 cytcr [cytosol]
   Genes: unknown gene

54. cytochrome c oxidase 2 protons translocated
   6 H+ [cytosol] + 0.5 O2 [cytosol] + cytcr [cytosol] => H2O [cytosol] + 4 H+ [extracellular space] + cytcox [cytosol]
   Genes: unknown gene

55. TRANS RXNBWI 115637cemaizeexpPRO
   H+ [extracellular space] + L-Proline [extracellular space] <=> H+ [cytosol] + L-Proline [cytosol]
   Genes: unknown gene

56. riboflavin transport in via proton symport
   H+ [extracellular space] + Riboflavin [extracellular space] <=> H+ [cytosol] + Riboflavin [cytosol]
   Genes: unknown gene

57. sulfate transport in via proton symport, EC 2.A.53.-.-
   H+ [extracellular space] + Sulfate [extracellular space] <=> H+ [cytosol] + Sulfate [cytosol]
   Genes: Flavobacterium_frigidarium_A8_bc54__testmultiplegenomes.RAST.CDS.4141 or Flavobacterium_frigidarium_A8_bc54__testmultiplegenomes.RAST.CDS.4142

58. spermidine transport in via proton antiport
   H+ [extracellular space] + Spermidine [cytosol] <=> H+ [cytosol] + Spermidine [extracellular space]
   Genes: unknown gene

59. TRANS RXNBWI 115637cemaizeexpTRP, EC 2.A.3.1.-
   H+ [extracellular space] + L-Tryptophan [extracellular space] <=> H+ [cytosol] + L-Tryptophan [cytosol]
   Genes: unknown gene

60. TRANS RXNBWI 115637cemaizeexpVAL
   H+ [extracellular space] + L-Valine [extracellular space] <=> H+ [cytosol] + L-Valine [cytosol]
   Genes: unknown gene

61. D xylose transport in via proton symport
   H+ [extracellular space] + D-Xylose [extracellular space] <=> H+ [cytosol] + D-Xylose [cytosol]
   Genes: Flavobacterium_frigidarium_A8_bc54__testmultiplegenomes.RAST.CDS.3746 or Flavobacterium_frigidarium_A8_bc54__testmultiplegenomes.RAST.CDS.3747

62. TRANS RXNBWI 115572cemaizeexpXANTHOSINE
   H+ [extracellular space] + Xanthosine [extracellular space] <=> H+ [cytosol] + Xanthosine [cytosol]
   Genes: Flavobacterium_frigidarium_A8_bc54__testmultiplegenomes.RAST.CDS.3187

63. Transport of putrescine extracellular
   H+ [extracellular space] + Putrescine [extracellular space] <=> H+ [cytosol] + Putrescine [cytosol]
   Genes: unknown gene

64. 1 2 diacylglycerol transport via flipping periplasm to cytoplasm n C18 0
   1,2-Diacyl-sn-glycerol (dioctadecanoyl, n-C18:0) [extracellular space] => 1,2-Diacyl-sn-glycerol (dioctadecanoyl, n-C18:0) [cytosol]
   Genes: unknown gene

65. Adenosylcobalamin transport via ABC system periplasm, EC 3.6.3.33
   ATP [cytosol] + H2O [cytosol] + Adenosylcobalamin [extracellular space] => H+ [cytosol] + ADP [cytosol] + Phosphate [cytosol] + Adenosylcobalamin [cytosol]
   Genes: (Flavobacterium_frigidarium_A8_bc54__testmultiplegenomes.RAST.CDS.2043 or Flavobacterium_frigidarium_A8_bc54__testmultiplegenomes.RAST.CDS.2041 or Flavobacterium_frigidarium_A8_bc54__testmultiplegenomes.RAST.CDS.2042) or (Flavobacterium_frigidarium_A8_bc54__testmultiplegenomes.RAST.CDS.2044 or Flavobacterium_frigidarium_A8_bc54__testmultiplegenomes.RAST.CDS.2045) or (Flavobacterium_frigidarium_A8_bc54__testmultiplegenomes.RAST.CDS.2040 or Flavobacterium_frigidarium_A8_bc54__testmultiplegenomes.RAST.CDS.2039)

66. D alanyl D alanine DalaDala transport via ABC system periplasm, EC 3.6.3.23
   ATP [cytosol] + H2O [cytosol] + D-Alanyl-D-alanine [extracellular space] => H+ [cytosol] + ADP [cytosol] + Phosphate [cytosol] + D-Alanyl-D-alanine [cytosol]
   Genes: Flavobacterium_frigidarium_A8_bc54__testmultiplegenomes.RAST.CDS.1038 or Flavobacterium_frigidarium_A8_bc54__testmultiplegenomes.RAST.CDS.1496 or (Flavobacterium_frigidarium_A8_bc54__testmultiplegenomes.RAST.CDS.4511 or Flavobacterium_frigidarium_A8_bc54__testmultiplegenomes.RAST.CDS.4512) or Flavobacterium_frigidarium_A8_bc54__testmultiplegenomes.RAST.CDS.3888 or (Flavobacterium_frigidarium_A8_bc54__testmultiplegenomes.RAST.CDS.1037 or Flavobacterium_frigidarium_A8_bc54__testmultiplegenomes.RAST.CDS.1039) or (Flavobacterium_frigidarium_A8_bc54__testmultiplegenomes.RAST.CDS.1494 or Flavobacterium_frigidarium_A8_bc54__testmultiplegenomes.RAST.CDS.1495)

67. ABC 5 RXNcp, EC 3.6.3.33
   ATP [cytosol] + H2O [cytosol] + Cob(I)alamin [extracellular space] => H+ [cytosol] + ADP [cytosol] + Phosphate [cytosol] + Cob(I)alamin [cytosol]
   Genes: Flavobacterium_frigidarium_A8_bc54__testmultiplegenomes.RAST.CDS.2046 or (Flavobacterium_frigidarium_A8_bc54__testmultiplegenomes.RAST.CDS.2044 or Flavobacterium_frigidarium_A8_bc54__testmultiplegenomes.RAST.CDS.2045) or (Flavobacterium_frigidarium_A8_bc54__testmultiplegenomes.RAST.CDS.2041 or Flavobacterium_frigidarium_A8_bc54__testmultiplegenomes.RAST.CDS.2042 or Flavobacterium_frigidarium_A8_bc54__testmultiplegenomes.RAST.CDS.2043) or (Flavobacterium_frigidarium_A8_bc54__testmultiplegenomes.RAST.CDS.2039 or Flavobacterium_frigidarium_A8_bc54__testmultiplegenomes.RAST.CDS.2040)

68. TRANS RXN 99cp
   Choline [extracellular space] + H+ [extracellular space] <=> H+ [cytosol] + Choline [cytosol]
   Genes: Flavobacterium_frigidarium_A8_bc54__testmultiplegenomes.RAST.CDS.2289

69. chloride Cl 1 transport via diffusion extracellular to periplasm
   Chloride [cytosol] <=> Chloride [extracellular space]
   Genes: (Flavobacterium_frigidarium_A8_bc54__testmultiplegenomes.RAST.CDS.2854 or Flavobacterium_frigidarium_A8_bc54__testmultiplegenomes.RAST.CDS.4060) or (Flavobacterium_frigidarium_A8_bc54__testmultiplegenomes.RAST.CDS.2854 or Flavobacterium_frigidarium_A8_bc54__testmultiplegenomes.RAST.CDS.4060)

70. cobalt Co plus 2 transport via diffusion extracellular to periplasm
   Co2+ [cytosol] <=> Co2+ [extracellular space]
   Genes: Flavobacterium_frigidarium_A8_bc54__testmultiplegenomes.RAST.CDS.1853 or Flavobacterium_frigidarium_A8_bc54__testmultiplegenomes.RAST.CDS.3919

71. cytochrome oxidase bd menaquinol 8 2 protons periplasm
   2 H+ [cytosol] + 0.5 O2 [cytosol] + Menaquinol 8 [cytosol] => H2O [cytosol] + 2 H+ [extracellular space] + Menaquinone 8 [cytosol]
   Genes: Flavobacterium_frigidarium_A8_bc54__testmultiplegenomes.RAST.CDS.654 or Flavobacterium_frigidarium_A8_bc54__testmultiplegenomes.RAST.CDS.3773 or Flavobacterium_frigidarium_A8_bc54__testmultiplegenomes.RAST.CDS.3774

72. iron II transport via diffusion extracellular to periplasm
   Fe2+ [cytosol] <=> Fe2+ [extracellular space]
   Genes: Flavobacterium_frigidarium_A8_bc54__testmultiplegenomes.RAST.CDS.1067

73. hydrogen transport via diffusion extracellular to periplasm
   Hydrogen [cytosol] <=> Hydrogen [extracellular space]
   Genes: unknown gene

74. Mercury Hg plus 2 ABC transporter periplasm
   ATP [cytosol] + H2O [cytosol] + Mercury charged 2 [cytosol] => H+ [cytosol] + ADP [cytosol] + Phosphate [cytosol] + Mercury charged 2 [extracellular space]
   Genes: Flavobacterium_frigidarium_A8_bc54__testmultiplegenomes.RAST.CDS.272 or Flavobacterium_frigidarium_A8_bc54__testmultiplegenomes.RAST.CDS.3605 or Flavobacterium_frigidarium_A8_bc54__testmultiplegenomes.RAST.CDS.2570 or Flavobacterium_frigidarium_A8_bc54__testmultiplegenomes.RAST.CDS.273 or Flavobacterium_frigidarium_A8_bc54__testmultiplegenomes.RAST.CDS.3611 or Flavobacterium_frigidarium_A8_bc54__testmultiplegenomes.RAST.CDS.3634

75. hydrogenase ubiquinone 8 2 protons periplasm, EC 1.18.99.1
   2 H+ [cytosol] + Hydrogen [cytosol] + Ubiquinone-8 [cytosol] => 2 H+ [extracellular space] + Ubiquinol-8 [cytosol]
   Genes: Flavobacterium_frigidarium_A8_bc54__testmultiplegenomes.RAST.CDS.3774

76. NMN permease periplasm
   NMN [extracellular space] <=> NMN [cytosol]
   Genes: Flavobacterium_frigidarium_A8_bc54__testmultiplegenomes.RAST.CDS.438

77. Thiamine transporter
   H+ [extracellular space] + Thiamin [extracellular space] <=> H+ [cytosol] + Thiamin [cytosol]
   Genes: unknown gene

78. TRANS RXNBWI 115637cemaizeexpMET
   H+ [extracellular space] + L-Methionine [extracellular space] <=> H+ [cytosol] + L-Methionine [cytosol]
   Genes: unknown gene

79. TRANS RXNBWI 115637cemaizeexpGLN
   L-Glutamine [extracellular space] + H+ [extracellular space] <=> H+ [cytosol] + L-Glutamine [cytosol]
   Genes: unknown gene

80. TRANS RXNBWI 115637cemaizeexpCYS
   L-Cysteine [extracellular space] + H+ [extracellular space] <=> H+ [cytosol] + L-Cysteine [cytosol]
   Genes: unknown gene

81. Biotin uptake
   Biotin [extracellular space] + H+ [extracellular space] <=> H+ [cytosol] + Biotin [cytosol]
   Genes: unknown gene

82. S adenosylmethionine permease SAM3
   S-Adenosyl-L-methionine [extracellular space] + H+ [extracellular space] <=> H+ [cytosol] + S-Adenosyl-L-methionine [cytosol]
   Genes: unknown gene

83. cytochrome oxidase bo3 ubiquinol 8 25 protons
   2.5 H+ [cytosol] + 0.5 O2 [cytosol] + Ubiquinol-8 [cytosol] => H2O [cytosol] + 2.5 H+ [extracellular space] + Ubiquinone-8 [cytosol]
   Genes: (Flavobacterium_frigidarium_A8_bc54__testmultiplegenomes.RAST.CDS.3773 and Flavobacterium_frigidarium_A8_bc54__testmultiplegenomes.RAST.CDS.3774) or Flavobacterium_frigidarium_A8_bc54__testmultiplegenomes.RAST.CDS.654

84. NADH dehydrogenase ubiquinone 8 35 protons, EC 1.6.5.3
   4.5 H+ [cytosol] + NADH [cytosol] + Ubiquinone-8 [cytosol] => 3.5 H+ [extracellular space] + NAD+ [cytosol] + Ubiquinol-8 [cytosol]
   Genes: (Flavobacterium_frigidarium_A8_bc54__testmultiplegenomes.RAST.CDS.1174 or Flavobacterium_frigidarium_A8_bc54__testmultiplegenomes.RAST.CDS.1175) and Flavobacterium_frigidarium_A8_bc54__testmultiplegenomes.RAST.CDS.1169 and Flavobacterium_frigidarium_A8_bc54__testmultiplegenomes.RAST.CDS.1166 and Flavobacterium_frigidarium_A8_bc54__testmultiplegenomes.RAST.CDS.1172 and (Flavobacterium_frigidarium_A8_bc54__testmultiplegenomes.RAST.CDS.1171 or Flavobacterium_frigidarium_A8_bc54__testmultiplegenomes.RAST.CDS.1170) and Flavobacterium_frigidarium_A8_bc54__testmultiplegenomes.RAST.CDS.1177 and Flavobacterium_frigidarium_A8_bc54__testmultiplegenomes.RAST.CDS.1164 and Flavobacterium_frigidarium_A8_bc54__testmultiplegenomes.RAST.CDS.1168 and Flavobacterium_frigidarium_A8_bc54__testmultiplegenomes.RAST.CDS.1167 and Flavobacterium_frigidarium_A8_bc54__testmultiplegenomes.RAST.CDS.1163 and Flavobacterium_frigidarium_A8_bc54__testmultiplegenomes.RAST.CDS.1173 and Flavobacterium_frigidarium_A8_bc54__testmultiplegenomes.RAST.CDS.1176 and Flavobacterium_frigidarium_A8_bc54__testmultiplegenomes.RAST.CDS.1165 and Flavobacterium_frigidarium_A8_bc54__testmultiplegenomes.RAST.CDS.1178

85. Lead Pb plus 2 ABC transporter
   ATP [cytosol] + H2O [cytosol] + Pb [cytosol] => H+ [cytosol] + ADP [cytosol] + Phosphate [cytosol] + Pb [extracellular space]
   Genes: Flavobacterium_frigidarium_A8_bc54__testmultiplegenomes.RAST.CDS.3611 or Flavobacterium_frigidarium_A8_bc54__testmultiplegenomes.RAST.CDS.3634 or Flavobacterium_frigidarium_A8_bc54__testmultiplegenomes.RAST.CDS.273 or Flavobacterium_frigidarium_A8_bc54__testmultiplegenomes.RAST.CDS.2570 or Flavobacterium_frigidarium_A8_bc54__testmultiplegenomes.RAST.CDS.3605 or Flavobacterium_frigidarium_A8_bc54__testmultiplegenomes.RAST.CDS.272

86. Methane Transport
   Methane [extracellular space] <=> Methane [cytosol]
   Genes: unknown gene

87. Methanol diffusion
   Methanol [extracellular space] <=> Methanol [cytosol]
   Genes: unknown gene

88. phosphate ABC transporter permease protein
   H+ [cytosol] + Diphosphate [cytosol] => H+ [extracellular space] + Diphosphate [extracellular space]
   Genes: Flavobacterium_frigidarium_A8_bc54__testmultiplegenomes.RAST.CDS.2526

89. Pyridoxal transport
   Pyridoxal [extracellular space] <=> Pyridoxal [cytosol]
   Genes: unknown gene

90. Gly Cys ABC transporters, EC 3.A.1.5.-
   ATP [cytosol] + H2O [cytosol] + glycys [extracellular space] => H+ [cytosol] + ADP [cytosol] + Phosphate [cytosol] + glycys [cytosol]
   Genes: Flavobacterium_frigidarium_A8_bc54__testmultiplegenomes.RAST.CDS.2751

91. Gly Leu ABC transporters, EC 3.A.1.5.-
   ATP [cytosol] + H2O [cytosol] + Glycylleucine [extracellular space] => H+ [cytosol] + ADP [cytosol] + Phosphate [cytosol] + Glycylleucine [cytosol]
   Genes: Flavobacterium_frigidarium_A8_bc54__testmultiplegenomes.RAST.CDS.2751

92. Gly Phe ABC transporters, EC 3.A.1.5.-
   ATP [cytosol] + H2O [cytosol] + Glycylphenylalanine [extracellular space] => H+ [cytosol] + ADP [cytosol] + Phosphate [cytosol] + Glycylphenylalanine [cytosol]
   Genes: Flavobacterium_frigidarium_A8_bc54__testmultiplegenomes.RAST.CDS.2751

93. Gly Try ABC transporters, EC 3.A.1.5.-
   ATP [cytosol] + H2O [cytosol] + glytyr [extracellular space] => H+ [cytosol] + ADP [cytosol] + Phosphate [cytosol] + glytyr [cytosol]
   Genes: Flavobacterium_frigidarium_A8_bc54__testmultiplegenomes.RAST.CDS.2751

94. phosphonate transporting ATPase, EC 3.6.3.28, 7.3.2.2
   ATP [cytosol] + H2O [cytosol] + ppn [extracellular space] => H+ [cytosol] + ADP [cytosol] + Phosphate [cytosol] + ppn [cytosol]
   Genes: Flavobacterium_frigidarium_A8_bc54__testmultiplegenomes.RAST.CDS.43

95. TRANS RXN 187ce, EC 1.A.1.-.-
   Potassium [cytosol] => Potassium [extracellular space]
   Genes: Flavobacterium_frigidarium_A8_bc54__testmultiplegenomes.RAST.CDS.2677 or Flavobacterium_frigidarium_A8_bc54__testmultiplegenomes.RAST.CDS.4316

96. TRANS RXN 3ce, EC 2.A.37.-.-
   H+ [extracellular space] + Potassium [extracellular space] <=> H+ [cytosol] + Potassium [cytosol]
   Genes: Flavobacterium_frigidarium_A8_bc54__testmultiplegenomes.RAST.CDS.4117 or Flavobacterium_frigidarium_A8_bc54__testmultiplegenomes.RAST.CDS.4116

97. ZN2t4
   H+ [cytosol] + Zinc [extracellular space] + Potassium [cytosol] => H+ [extracellular space] + Potassium [extracellular space] + Zinc [cytosol]
   Genes: unknown gene

98. K plus importing ATPase, EC 3.6.3.10, 3.6.3.12, 7.2.2.d
   ATP [cytosol] + H2O [cytosol] + Potassium [extracellular space] => H+ [cytosol] + ADP [cytosol] + Phosphate [cytosol] + Potassium [cytosol]
   Genes: Flavobacterium_frigidarium_A8_bc54__testmultiplegenomes.RAST.CDS.2778 or Flavobacterium_frigidarium_A8_bc54__testmultiplegenomes.RAST.CDS.2779 or Flavobacterium_frigidarium_A8_bc54__testmultiplegenomes.RAST.CDS.2777

99. TRANS RXNBWI 115637cemaizeexpGLT
   H+ [cytosol] + L-Glutamate [cytosol] => L-Glutamate [extracellular space] + H+ [extracellular space]
   Genes: Flavobacterium_frigidarium_A8_bc54__testmultiplegenomes.RAST.CDS.2579 or Flavobacterium_frigidarium_A8_bc54__testmultiplegenomes.RAST.CDS.2580

100. Na plus glutamate symport
   L-Glutamate [extracellular space] + Sodium [extracellular space] <=> L-Glutamate [cytosol] + Sodium [cytosol]
   Genes: Flavobacterium_frigidarium_A8_bc54__testmultiplegenomes.RAST.CDS.2579

101. Copper transporting ATPase, EC 3.6.3.-, 3.6.3.4, 3.A.3.-.-
   ATP [cytosol] + H2O [cytosol] + Copper [cytosol] => H+ [cytosol] + ADP [cytosol] + Phosphate [cytosol] + Copper [extracellular space]
   Genes: Flavobacterium_frigidarium_A8_bc54__testmultiplegenomes.RAST.CDS.3635 or Flavobacterium_frigidarium_A8_bc54__testmultiplegenomes.RAST.CDS.3610 or Flavobacterium_frigidarium_A8_bc54__testmultiplegenomes.RAST.CDS.3634 or Flavobacterium_frigidarium_A8_bc54__testmultiplegenomes.RAST.CDS.3611 or Flavobacterium_frigidarium_A8_bc54__testmultiplegenomes.RAST.CDS.4023 or Flavobacterium_frigidarium_A8_bc54__testmultiplegenomes.RAST.CDS.3605 or Flavobacterium_frigidarium_A8_bc54__testmultiplegenomes.RAST.CDS.4021 or Flavobacterium_frigidarium_A8_bc54__testmultiplegenomes.RAST.CDS.272 or Flavobacterium_frigidarium_A8_bc54__testmultiplegenomes.RAST.CDS.2570 or Flavobacterium_frigidarium_A8_bc54__testmultiplegenomes.RAST.CDS.4022 or Flavobacterium_frigidarium_A8_bc54__testmultiplegenomes.RAST.CDS.273

102. Copper transport via ABC system
   ATP [cytosol] + H2O [cytosol] + Copper [extracellular space] => H+ [cytosol] + ADP [cytosol] + Phosphate [cytosol] + Copper [cytosol]
   Genes: Flavobacterium_frigidarium_A8_bc54__testmultiplegenomes.RAST.CDS.3634 or Flavobacterium_frigidarium_A8_bc54__testmultiplegenomes.RAST.CDS.3611 or Flavobacterium_frigidarium_A8_bc54__testmultiplegenomes.RAST.CDS.3635 or Flavobacterium_frigidarium_A8_bc54__testmultiplegenomes.RAST.CDS.3610 or Flavobacterium_frigidarium_A8_bc54__testmultiplegenomes.RAST.CDS.2570 or Flavobacterium_frigidarium_A8_bc54__testmultiplegenomes.RAST.CDS.4022 or Flavobacterium_frigidarium_A8_bc54__testmultiplegenomes.RAST.CDS.273 or Flavobacterium_frigidarium_A8_bc54__testmultiplegenomes.RAST.CDS.4021 or Flavobacterium_frigidarium_A8_bc54__testmultiplegenomes.RAST.CDS.272 or Flavobacterium_frigidarium_A8_bc54__testmultiplegenomes.RAST.CDS.4023 or Flavobacterium_frigidarium_A8_bc54__testmultiplegenomes.RAST.CDS.3605

103. TRANS RXN 141ce, EC 1.A.35.-.-
   Magnesium [cytosol] <=> Magnesium [extracellular space]
   Genes: Flavobacterium_frigidarium_A8_bc54__testmultiplegenomes.RAST.CDS.1853 or Flavobacterium_frigidarium_A8_bc54__testmultiplegenomes.RAST.CDS.3919

104. Mg2 plus importing ATPase, EC 3.6.3.2, 7.2.2.m
   ATP [cytosol] + H2O [cytosol] + Magnesium [extracellular space] => H+ [cytosol] + ADP [cytosol] + Phosphate [cytosol] + Magnesium [cytosol]
   Genes: unknown gene

Genes: Flavobacterium_frigidarium_A8_bc54__testmultiplegenomes.RAST.CDS.512, Flavobacterium_frigidarium_A8_bc54__testmultiplegenomes.RAST.CDS.511, Flavobacterium_frigidarium_A8_bc54__testmultiplegenomes.RAST.CDS.509, Flavobacterium_frigidarium_A8_bc54__testmultiplegenomes.RAST.CDS.659, Flavobacterium_frigidarium_A8_bc54__testmultiplegenomes.RAST.CDS.510, Flavobacterium_frigidarium_A8_bc54__testmultiplegenomes.RAST.CDS.2045, Flavobacterium_frigidarium_A8_bc54__testmultiplegenomes.RAST.CDS.2044, Flavobacterium_frigidarium_A8_bc54__testmultiplegenomes.RAST.CDS.2043, Flavobacterium_frigidarium_A8_bc54__testmultiplegenomes.RAST.CDS.2041, Flavobacterium_frigidarium_A8_bc54__testmultiplegenomes.RAST.CDS.2042, Flavobacterium_frigidarium_A8_bc54__testmultiplegenomes.RAST.CDS.2039, Flavobacterium_frigidarium_A8_bc54__testmultiplegenomes.RAST.CDS.2040, Flavobacterium_frigidarium_A8_bc54__testmultiplegenomes.RAST.CDS.2677, Flavobacterium_frigidarium_A8_bc54__testmultiplegenomes.RAST.CDS.4316, Flavobacterium_frigidarium_A8_bc54__testmultiplegenomes.RAST.CDS.2332, Flavobacterium_frigidarium_A8_bc54__testmultiplegenomes.RAST.CDS.4110, Flavobacterium_frigidarium_A8_bc54__testmultiplegenomes.RAST.CDS.4111, Flavobacterium_frigidarium_A8_bc54__testmultiplegenomes.RAST.CDS.405, Flavobacterium_frigidarium_A8_bc54__testmultiplegenomes.RAST.CDS.404, Flavobacterium_frigidarium_A8_bc54__testmultiplegenomes.RAST.CDS.2445, Flavobacterium_frigidarium_A8_bc54__testmultiplegenomes.RAST.CDS.2444, Flavobacterium_frigidarium_A8_bc54__testmultiplegenomes.RAST.CDS.1129, Flavobacterium_frigidarium_A8_bc54__testmultiplegenomes.RAST.CDS.1128, Flavobacterium_frigidarium_A8_bc54__testmultiplegenomes.RAST.CDS.1130, Flavobacterium_frigidarium_A8_bc54__testmultiplegenomes.RAST.CDS.3825, Flavobacterium_frigidarium_A8_bc54__testmultiplegenomes.RAST.CDS.146, Flavobacterium_frigidarium_A8_bc54__testmultiplegenomes.RAST.CDS.145, Flavobacterium_frigidarium_A8_bc54__testmultiplegenomes.RAST.CDS.1477, Flavobacterium_frigidarium_A8_bc54__testmultiplegenomes.RAST.CDS.2580, Flavobacterium_frigidarium_A8_bc54__testmultiplegenomes.RAST.CDS.2579, Flavobacterium_frigidarium_A8_bc54__testmultiplegenomes.RAST.CDS.2526, Flavobacterium_frigidarium_A8_bc54__testmultiplegenomes.RAST.CDS.2469, Flavobacterium_frigidarium_A8_bc54__testmultiplegenomes.RAST.CDS.2375, Flavobacterium_frigidarium_A8_bc54__testmultiplegenomes.RAST.CDS.2373, Flavobacterium_frigidarium_A8_bc54__testmultiplegenomes.RAST.CDS.2374, Flavobacterium_frigidarium_A8_bc54__testmultiplegenomes.RAST.CDS.2668, Flavobacterium_frigidarium_A8_bc54__testmultiplegenomes.RAST.CDS.272, Flavobacterium_frigidarium_A8_bc54__testmultiplegenomes.RAST.CDS.3605, Flavobacterium_frigidarium_A8_bc54__testmultiplegenomes.RAST.CDS.2570, Flavobacterium_frigidarium_A8_bc54__testmultiplegenomes.RAST.CDS.273, Flavobacterium_frigidarium_A8_bc54__testmultiplegenomes.RAST.CDS.3634, Flavobacterium_frigidarium_A8_bc54__testmultiplegenomes.RAST.CDS.3611, Flavobacterium_frigidarium_A8_bc54__testmultiplegenomes.RAST.CDS.3635, Flavobacterium_frigidarium_A8_bc54__testmultiplegenomes.RAST.CDS.3610, Flavobacterium_frigidarium_A8_bc54__testmultiplegenomes.RAST.CDS.4023, Flavobacterium_frigidarium_A8_bc54__testmultiplegenomes.RAST.CDS.4021, Flavobacterium_frigidarium_A8_bc54__testmultiplegenomes.RAST.CDS.4022, Flavobacterium_frigidarium_A8_bc54__testmultiplegenomes.RAST.CDS.2751, Flavobacterium_frigidarium_A8_bc54__testmultiplegenomes.RAST.CDS.1038, Flavobacterium_frigidarium_A8_bc54__testmultiplegenomes.RAST.CDS.1494, Flavobacterium_frigidarium_A8_bc54__testmultiplegenomes.RAST.CDS.1495, Flavobacterium_frigidarium_A8_bc54__testmultiplegenomes.RAST.CDS.1496, Flavobacterium_frigidarium_A8_bc54__testmultiplegenomes.RAST.CDS.4511, Flavobacterium_frigidarium_A8_bc54__testmultiplegenomes.RAST.CDS.4512, Flavobacterium_frigidarium_A8_bc54__testmultiplegenomes.RAST.CDS.3888, Flavobacterium_frigidarium_A8_bc54__testmultiplegenomes.RAST.CDS.1037, Flavobacterium_frigidarium_A8_bc54__testmultiplegenomes.RAST.CDS.1039, Flavobacterium_frigidarium_A8_bc54__testmultiplegenomes.RAST.CDS.4117, Flavobacterium_frigidarium_A8_bc54__testmultiplegenomes.RAST.CDS.4116, Flavobacterium_frigidarium_A8_bc54__testmultiplegenomes.RAST.CDS.1853, Flavobacterium_frigidarium_A8_bc54__testmultiplegenomes.RAST.CDS.3919, Flavobacterium_frigidarium_A8_bc54__testmultiplegenomes.RAST.CDS.1063, Flavobacterium_frigidarium_A8_bc54__testmultiplegenomes.RAST.CDS.1061, Flavobacterium_frigidarium_A8_bc54__testmultiplegenomes.RAST.CDS.1062, Flavobacterium_frigidarium_A8_bc54__testmultiplegenomes.RAST.CDS.2357, Flavobacterium_frigidarium_A8_bc54__testmultiplegenomes.RAST.CDS.2356, Flavobacterium_frigidarium_A8_bc54__testmultiplegenomes.RAST.CDS.4141, Flavobacterium_frigidarium_A8_bc54__testmultiplegenomes.RAST.CDS.4142, Flavobacterium_frigidarium_A8_bc54__testmultiplegenomes.RAST.CDS.3746, Flavobacterium_frigidarium_A8_bc54__testmultiplegenomes.RAST.CDS.3747, Flavobacterium_frigidarium_A8_bc54__testmultiplegenomes.RAST.CDS.3187, Flavobacterium_frigidarium_A8_bc54__testmultiplegenomes.RAST.CDS.2046, Flavobacterium_frigidarium_A8_bc54__testmultiplegenomes.RAST.CDS.2289, Flavobacterium_frigidarium_A8_bc54__testmultiplegenomes.RAST.CDS.2854, Flavobacterium_frigidarium_A8_bc54__testmultiplegenomes.RAST.CDS.4060, Flavobacterium_frigidarium_A8_bc54__testmultiplegenomes.RAST.CDS.654, Flavobacterium_frigidarium_A8_bc54__testmultiplegenomes.RAST.CDS.3773, Flavobacterium_frigidarium_A8_bc54__testmultiplegenomes.RAST.CDS.3774, Flavobacterium_frigidarium_A8_bc54__testmultiplegenomes.RAST.CDS.1067, Flavobacterium_frigidarium_A8_bc54__testmultiplegenomes.RAST.CDS.2778, Flavobacterium_frigidarium_A8_bc54__testmultiplegenomes.RAST.CDS.2779, Flavobacterium_frigidarium_A8_bc54__testmultiplegenomes.RAST.CDS.2777, Flavobacterium_frigidarium_A8_bc54__testmultiplegenomes.RAST.CDS.438, Flavobacterium_frigidarium_A8_bc54__testmultiplegenomes.RAST.CDS.2347, Flavobacterium_frigidarium_A8_bc54__testmultiplegenomes.RAST.CDS.2349, Flavobacterium_frigidarium_A8_bc54__testmultiplegenomes.RAST.CDS.2350, Flavobacterium_frigidarium_A8_bc54__testmultiplegenomes.RAST.CDS.2348, Flavobacterium_frigidarium_A8_bc54__testmultiplegenomes.RAST.CDS.2365, Flavobacterium_frigidarium_A8_bc54__testmultiplegenomes.RAST.CDS.1174, Flavobacterium_frigidarium_A8_bc54__testmultiplegenomes.RAST.CDS.1175, Flavobacterium_frigidarium_A8_bc54__testmultiplegenomes.RAST.CDS.1169, Flavobacterium_frigidarium_A8_bc54__testmultiplegenomes.RAST.CDS.1166, Flavobacterium_frigidarium_A8_bc54__testmultiplegenomes.RAST.CDS.1172, Flavobacterium_frigidarium_A8_bc54__testmultiplegenomes.RAST.CDS.1171, Flavobacterium_frigidarium_A8_bc54__testmultiplegenomes.RAST.CDS.1170, Flavobacterium_frigidarium_A8_bc54__testmultiplegenomes.RAST.CDS.1177, Flavobacterium_frigidarium_A8_bc54__testmultiplegenomes.RAST.CDS.1164, Flavobacterium_frigidarium_A8_bc54__testmultiplegenomes.RAST.CDS.1168, Flavobacterium_frigidarium_A8_bc54__testmultiplegenomes.RAST.CDS.1167, Flavobacterium_frigidarium_A8_bc54__testmultiplegenomes.RAST.CDS.1163, Flavobacterium_frigidarium_A8_bc54__testmultiplegenomes.RAST.CDS.1173, Flavobacterium_frigidarium_A8_bc54__testmultiplegenomes.RAST.CDS.1176, Flavobacterium_frigidarium_A8_bc54__testmultiplegenomes.RAST.CDS.1165, Flavobacterium_frigidarium_A8_bc54__testmultiplegenomes.RAST.CDS.1178, Flavobacterium_frigidarium_A8_bc54__testmultiplegenomes.RAST.CDS.43, Flavobacterium_frigidarium_A8_bc54__testmultiplegenomes.RAST.CDS.2364

Subsystem: Transport